# Glycosylphosphatidylinositol (GPI)-anchor biosynthesis - Fulmarus glacialis (Northern fulmar)
KEGG pathway fga00563
Organism: Fulmarus glacialis (Northern fulmar) (Eukaryotes > Animals > Birds > other Neoaves)
Genes are placed on KEGG's reference pathway by orthology. The organism may not use every step.
Class: Metabolism > Glycan biosynthesis and metabolism

GPI-anchor biosynthesis, core oligosaccharide (module M00065, partly present)
1. 1-Phosphatidyl-D-myo-inositol => (GlcNAc)1 (Ino-P)1. UDP-N-acetyl-D-glucosamine + 1-Phosphatidyl-D-myo-inositol <=> UDP + G00143 (R05916, EC 2.4.1.198). Catalysed by phosphatidylinositol N-acetylglucosaminyltransferase subunit A: PIGA (104070439); phosphatidylinositol N-acetylglucosaminyltransferase subunit H: PIGH (104081858); phosphatidylinositol N-acetylglucosaminyltransferase subunit Q: PIGQ (104082166); phosphatidylinositol N-acetylglucosaminyltransferase subunit P: PIGP (104069963); dolichol phosphate-mannose biosynthesis regulatory protein: DPM2 (104081720); phosphatidylinositol N-acetylglucosaminyltransferase subunit Y: PIGY (104080961).
2. (GlcNAc)1 (Ino-P)1 => (GlcN)1 (Ino-P)1. Reaction R05917. No gene is listed for this step.
3. (GlcN)1 (Ino-P)1 => (GlcN)1 (Ino(acyl)-P)1. G00144 + Palmitoyl-CoA <=> G00145 + CoA (R05918, EC 2.3.-.-). Catalysed by glucosaminylphosphatidylinositol acyltransferase: PIGW (104069074).
4. (GlcN)1 (Ino(acyl)-P)1 => (GlcN)1 (Ino(acyl)-P)1 (Man)1. Dolichyl phosphate D-mannose + G00145 <=> Dolichyl phosphate + G00146 (R05919, EC 2.4.1.-). Catalysed by GPI mannosyltransferase 1 subunit M: PIGM (104081563); GPI mannosyltransferase 1 subunit X: PIGX (104071027).
5. (GlcN)1 (Ino(acyl)-P)1 (Man)1 <=> (GlcN)1 (Ino(acyl)-P)1 (Man)2. G00146 + Dolichyl phosphate D-mannose <=> G13128 + Dolichyl phosphate (R12350, EC 2.4.1.-). Catalysed by GPI mannosyltransferase 2: PIGV (104082324).
6. (GlcN)1 (Ino(acyl)-P)1 (Man)2 <=> (GlcN)1 (Ino(acyl)-P)1 (Man)2 (EtN)1 (P)1. Reaction R12351. No gene is listed for this step.
7. (GlcN)1 (Ino(acyl)-P)1 (Man)2 (EtN)1 (P)1 => (GlcN)1 (Ino(acyl)-P)1 (Man)3 (EtN)1 (P)1. Dolichyl phosphate D-mannose + G00148 <=> Dolichyl phosphate + G00149 (R05922, EC 2.4.1.-). Catalysed by GPI mannosyltransferase 3: PIGB (104074972).
8. (GlcN)1 (Ino(acyl)-P)1 (Man)3 (EtN)1 (P)1 => (GlcN)1 (Ino(acyl)-P)1 (Man)3 (EtN)2 (P)2. Phosphatidylethanolamine + G00149 <=> 1,2-Diacyl-sn-glycerol + G13044 (R08107, EC 2.7.-.-). Catalysed by GPI ethanolamine phosphate transferase 2/3 subunit F: PIGF (104071569); GPI ethanolamine phosphate transferase 3 subunit O: PIGO (104076927).
9. (GlcN)1 (Ino(acyl)-P)1 (Man)3 (EtN)2 (P)2 => (GlcN)1 (Ino(acyl)-P)1 (Man)3 (EtN)3 (P)3. Phosphatidylethanolamine + G13044 <=> 1,2-Diacyl-sn-glycerol + G13152 (R12702, EC 2.7.-.-). Catalysed by GPI ethanolamine phosphate transferase 2/3 subunit F: PIGF.

GPI-anchor remodeling (module M00983, partly present)
1. C22970 => C22971. C22970 + H2O <=> C22971 + Hexadecanoic acid (R13398, EC 3.-.-.-). Catalysed by GPI inositol-deacylase: PGAP1 (104069129).
2. C22971 => C22963. C22971 + H2O <=> C22963 + Ethanolamine phosphate (R13399, EC 3.1.-.-). Catalysed by ethanolamine phosphate phosphodiesterase: MPPE1 (104082678).
3. C22963 => C22964. Reaction R13394. No gene is listed for this step.
4. C22964 => C22965. C22964 + Stearoyl-CoA <=> C22965 + CoA (R13396, EC 2.3.1.-). Catalysed by post-GPI attachment to proteins factor 2: PGAP2 (104082452).

Further reactions
* (GlcN)1 (Ino-P)1 => 6-(alpha-D-glucosaminyl)-1D-myo-inositol. G00144 + H2O <=> 6-(alpha-D-glucosaminyl)-1D-myo-inositol + Phosphatidate (R06623, EC 3.1.4.50). Catalysed by glycosylphosphatidylinositol phospholipase D: GPLD1 (104078730).
* Dolichyl phosphate D-mannose + (GlcN)1 (Ino(acyl)-P)1 (Man)3 (EtN)1 (P)1 => (GlcN)1 (Ino(acyl)-P)1 (Man)4 (EtN)1 (P)1. Dolichyl phosphate D-mannose + G00149 <=> Dolichyl phosphate + G00140 (R07129, EC 2.4.1.-). Catalysed by GPI mannosyltransferase 4: PIGZ (104070036).
* (GlcN)1 (Ino(acyl)-P)1 (Man)4 (EtN)1 (P)1 + Phosphatidylethanolamine => (GlcN)1 (Ino(acyl)-P)1 (Man)4 (EtN)2 (P)2. Phosphatidylethanolamine + G00140 <=> 1,2-Diacyl-sn-glycerol + G00141 (R05923, EC 2.7.-.-). Catalysed by GPI ethanolamine phosphate transferase 2/3 subunit F: PIGF; GPI ethanolamine phosphate transferase 3 subunit O: PIGO.
* (GlcN)1 (Ino(acyl)-P)1 (Man)4 (EtN)2 (P)2 + Phosphatidylethanolamine => (GlcN)1 (Ino(acyl)-P)1 (Man)4 (EtN)3 (P)3. Phosphatidylethanolamine + G00141 <=> 1,2-Diacyl-sn-glycerol + G00151 (R05924, EC 2.7.-.-). Catalysed by GPI ethanolamine phosphate transferase 2/3 subunit F: PIGF.
* C22972 => Hexadecanoic acid + C22966. C22972 + H2O <=> C22966 + Hexadecanoic acid (R12687, EC 3.-.-.-). Catalysed by GPI inositol-deacylase: PGAP1.
* (GlcN)1 (Man)3 (EtN)2 (P)2 (protein)1 (Ino-P)1 => (GalNAc)1 (GlcN)1 (Man)3 (EtN)2 (P)2 (protein)1 (Ino-P)1. UDP-N-acetyl-D-galactosamine + G13046 <=> UDP + G13350 (R13390). Catalysed by post-GPI attachment to proteins factor 4: PGAP4 (104069941).

Other genes on the map
* PIGK (104081390): GPI-anchor transamidase [K05290]
* PIGS (104082443): GPI transamidase component PIG-S [K05291]
* PIGT (104075824): GPI transamidase component PIG-T [K05292]
* PIGU (104069682): phosphatidylinositol glycan anchor biosynthesis class U protein [K05293]
